L-arginine biosynthesis in Pedobacter psychrophilus

Class: Amino-acid biosynthesis. Proteins placed by automatic annotation (unreviewed entries).

Sub-pathway: N(2)-acetyl-L-ornithine from L-glutamate
Step 2 of 4: acetylglutamate kinase (EC 2.7.2.8). Genes: argB (A5893_14290, A0A179DCB5)
  N-acetyl-L-glutamate + ATP = N-acetyl-L-glutamyl 5-phosphate + ADP [RHEA:14629]
Step 3 of 4: N-acetyl-gamma-glutamyl-phosphate reductase (EC 1.2.1.38). Genes: argC (A5893_14260, A0A179DC02)
  N-acetyl-L-glutamate 5-semialdehyde + phosphate + NADP(+) = N-acetyl-L-glutamyl 5-phosphate + NADPH + H(+) [RHEA:21588]

Sub-pathway: carbamoyl phosphate from bicarbonate
Step 1 of 1: carbamoyl-phosphate synthase (glutamine-hydrolyzing) (EC 6.3.5.5). Genes: carA (A5893_08465, A0A179DFD2)
  hydrogencarbonate + L-glutamine + 2 ATP + H2O = carbamoyl phosphate + L-glutamate + 2 ADP + phosphate + 2 H(+) [RHEA:18633]
  L-glutamine + H2O = L-glutamate + NH4(+) [RHEA:15889]

Sub-pathway: L-arginine from L-ornithine and carbamoyl phosphate
Step 3 of 3: argininosuccinate lyase (EC 4.3.2.1). Genes: argH (A5893_04665, A0A179DI68)
  2-(N(omega)-L-arginino)succinate = fumarate + L-arginine [RHEA:24020]

Not placed at a step:
Member: N-succinylornithine carbamoyltransferase (EC 2.1.3.11). Genes: argF' (A5893_14285, A0A179DC11)
  N(2)-succinyl-L-ornithine + carbamoyl phosphate = N(2)-succinyl-L-citrulline + phosphate + H(+) [RHEA:25884]
Other members. Genes: A5893_14255 (A0A179DBZ6)
